Atrazine degradation in Acuticoccus sediminis

Class: Xenobiotic degradation. Proteins placed by automatic annotation (unreviewed entries).

Sub-pathway: biuret from cyanurate
Step 1 of 1: cyanuric acid amidohydrolase (EC 3.5.2.15). Genes: DLJ53_25470 (A0A8B2NHM1)
  cyanurate + H2O = 1-carboxybiuret + H(+) [RHEA:70363]
